Urate degradation in Pseudomonas kielensis

Class: Purine metabolism. Proteins placed by automatic annotation (unreviewed entries).

Sub-pathway: (S)-allantoin from urate
Step 3 of 3: 2-oxo-4-hydroxy-4-carboxy-5-ureidoimidazoline decarboxylase (EC 4.1.1.97). Genes: uraD (H7995_19925, A0A7X1GGR8)
  5-hydroxy-2-oxo-4-ureido-2,5-dihydro-1H-imidazole-5-carboxylate + H(+) = (S)-allantoin + CO2 [RHEA:26301]
